Regulon: HL.SW.v1.0.G046733 targets
Species: Humulus lupulus
Database: PlantRegMap
Method: promoter scan with the factor's binding motif, no further support

Genes with the motif in their promoter (627):
HL.SW.v1.0.G035167, HL.SW.v1.0.G020335, HL.SW.v1.0.G013948, HL.SW.v1.0.G005255, HL.SW.v1.0.G026643, HL.SW.v1.0.G043434, HL.SW.v1.0.G007261, HL.SW.v1.0.G036058, HL.SW.v1.0.G016842, HL.SW.v1.0.G009464, HL.SW.v1.0.G020771, HL.SW.v1.0.G038008, HL.SW.v1.0.G034163, HL.SW.v1.0.G042614, HL.SW.v1.0.G042431, HL.SW.v1.0.G004978, HL.SW.v1.0.G040837, HL.SW.v1.0.G033509, HL.SW.v1.0.G004479, HL.SW.v1.0.G025372, HL.SW.v1.0.G013232, HL.SW.v1.0.G003727, HL.SW.v1.0.G009609, HL.SW.v1.0.G040262, HL.SW.v1.0.G036474,
HL.SW.v1.0.G004413, HL.SW.v1.0.G008440, HL.SW.v1.0.G025979, HL.SW.v1.0.G000958, HL.SW.v1.0.G022794, HL.SW.v1.0.G000454, HL.SW.v1.0.G001381, HL.SW.v1.0.G020551, HL.SW.v1.0.G009589, HL.SW.v1.0.G021361, HL.SW.v1.0.G035280, HL.SW.v1.0.G045206, HL.SW.v1.0.G021223, HL.SW.v1.0.G026113, HL.SW.v1.0.G013057, HL.SW.v1.0.G014056, HL.SW.v1.0.G004761, HL.SW.v1.0.G040558, HL.SW.v1.0.G034248, HL.SW.v1.0.G034476, HL.SW.v1.0.G040767, HL.SW.v1.0.G018205, HL.SW.v1.0.G002840, HL.SW.v1.0.G009739, HL.SW.v1.0.G005861,
HL.SW.v1.0.G023034, HL.SW.v1.0.G023937, HL.SW.v1.0.G045726, HL.SW.v1.0.G041404, HL.SW.v1.0.G036752, HL.SW.v1.0.G027901, HL.SW.v1.0.G044379, HL.SW.v1.0.G025962, HL.SW.v1.0.G046565, HL.SW.v1.0.G043420, HL.SW.v1.0.G024346, HL.SW.v1.0.G044686, HL.SW.v1.0.G032949, HL.SW.v1.0.G003728, HL.SW.v1.0.G014546, HL.SW.v1.0.G038518, HL.SW.v1.0.G006017, HL.SW.v1.0.G035018, HL.SW.v1.0.G031803, HL.SW.v1.0.G001229, HL.SW.v1.0.G015555, HL.SW.v1.0.G013912, HL.SW.v1.0.G003730, HL.SW.v1.0.G041879, HL.SW.v1.0.G024095,
HL.SW.v1.0.G046342, HL.SW.v1.0.G045497, HL.SW.v1.0.G040244, HL.SW.v1.0.G019225, HL.SW.v1.0.G004108, HL.SW.v1.0.G019852, HL.SW.v1.0.G026854, HL.SW.v1.0.G034966, HL.SW.v1.0.G028345, HL.SW.v1.0.G045297, HL.SW.v1.0.G007299, HL.SW.v1.0.G030449, HL.SW.v1.0.G025983, HL.SW.v1.0.G007872, HL.SW.v1.0.G014102, HL.SW.v1.0.G027801, HL.SW.v1.0.G004147, HL.SW.v1.0.G010345, HL.SW.v1.0.G012714, HL.SW.v1.0.G016387, HL.SW.v1.0.G020557, HL.SW.v1.0.G044554, HL.SW.v1.0.G045542, HL.SW.v1.0.G018272, HL.SW.v1.0.G020740,
HL.SW.v1.0.G021362, HL.SW.v1.0.G016220, HL.SW.v1.0.G042578, HL.SW.v1.0.G015925, HL.SW.v1.0.G041616, HL.SW.v1.0.G015709, HL.SW.v1.0.G034895, HL.SW.v1.0.G041012, HL.SW.v1.0.G028135, HL.SW.v1.0.G025409, HL.SW.v1.0.G003641, HL.SW.v1.0.G005742, HL.SW.v1.0.G025493, HL.SW.v1.0.G041226, HL.SW.v1.0.G026281, HL.SW.v1.0.G025592, HL.SW.v1.0.G025732, HL.SW.v1.0.G030238, HL.SW.v1.0.G033212, HL.SW.v1.0.G022479, HL.SW.v1.0.G003934, HL.SW.v1.0.G036186, HL.SW.v1.0.G039524, HL.SW.v1.0.G027476, HL.SW.v1.0.G033492,
HL.SW.v1.0.G034148, HL.SW.v1.0.G041462, HL.SW.v1.0.G032379, HL.SW.v1.0.G017308, HL.SW.v1.0.G029564, HL.SW.v1.0.G027493, HL.SW.v1.0.G013279, HL.SW.v1.0.G009215, HL.SW.v1.0.G002593, HL.SW.v1.0.G031409, HL.SW.v1.0.G004113, HL.SW.v1.0.G010291, HL.SW.v1.0.G015152, HL.SW.v1.0.G013762, HL.SW.v1.0.G023178, HL.SW.v1.0.G009519, HL.SW.v1.0.G037622, HL.SW.v1.0.G030798, HL.SW.v1.0.G028631, HL.SW.v1.0.G041168, HL.SW.v1.0.G007135, HL.SW.v1.0.G003626, HL.SW.v1.0.G033007, HL.SW.v1.0.G015991, HL.SW.v1.0.G031483,
HL.SW.v1.0.G020850, HL.SW.v1.0.G021140, HL.SW.v1.0.G017224, HL.SW.v1.0.G014057, HL.SW.v1.0.G015188, HL.SW.v1.0.G014835, HL.SW.v1.0.G023790, HL.SW.v1.0.G038788, HL.SW.v1.0.G002792, HL.SW.v1.0.G002360, HL.SW.v1.0.G027428, HL.SW.v1.0.G000129, HL.SW.v1.0.G020615, HL.SW.v1.0.G034274, HL.SW.v1.0.G026687, HL.SW.v1.0.G027209, HL.SW.v1.0.G029800, HL.SW.v1.0.G024723, HL.SW.v1.0.G015987, HL.SW.v1.0.G003120, HL.SW.v1.0.G035237, HL.SW.v1.0.G011711, HL.SW.v1.0.G037463, HL.SW.v1.0.G040975, HL.SW.v1.0.G028668,
HL.SW.v1.0.G043401, HL.SW.v1.0.G020951, HL.SW.v1.0.G046090, HL.SW.v1.0.G034357, HL.SW.v1.0.G038755, HL.SW.v1.0.G003681, HL.SW.v1.0.G028468, HL.SW.v1.0.G032687, HL.SW.v1.0.G042767, HL.SW.v1.0.G014731, HL.SW.v1.0.G041929, HL.SW.v1.0.G044931, HL.SW.v1.0.G038397, HL.SW.v1.0.G042576, HL.SW.v1.0.G007478, HL.SW.v1.0.G044357, HL.SW.v1.0.G012796, HL.SW.v1.0.G044778, HL.SW.v1.0.G029440, HL.SW.v1.0.G006296, HL.SW.v1.0.G011953, HL.SW.v1.0.G019785, HL.SW.v1.0.G020029, HL.SW.v1.0.G017200, HL.SW.v1.0.G033797,
HL.SW.v1.0.G039043, HL.SW.v1.0.G035019, HL.SW.v1.0.G021172, HL.SW.v1.0.G034903, HL.SW.v1.0.G017248, HL.SW.v1.0.G026915, HL.SW.v1.0.G044000, HL.SW.v1.0.G001263, HL.SW.v1.0.G006626, HL.SW.v1.0.G032735, HL.SW.v1.0.G039242, HL.SW.v1.0.G036580, HL.SW.v1.0.G035891, HL.SW.v1.0.G033916, HL.SW.v1.0.G026030, HL.SW.v1.0.G020790, HL.SW.v1.0.G016386, HL.SW.v1.0.G004206, HL.SW.v1.0.G008404, HL.SW.v1.0.G002548, HL.SW.v1.0.G024256, HL.SW.v1.0.G012371, HL.SW.v1.0.G019494, HL.SW.v1.0.G003198, HL.SW.v1.0.G030702,
HL.SW.v1.0.G015254, HL.SW.v1.0.G041895, HL.SW.v1.0.G018141, HL.SW.v1.0.G023256, HL.SW.v1.0.G037260, HL.SW.v1.0.G015687, HL.SW.v1.0.G017769, HL.SW.v1.0.G011839, HL.SW.v1.0.G024459, HL.SW.v1.0.G044753, HL.SW.v1.0.G018484, HL.SW.v1.0.G004763, HL.SW.v1.0.G046619, HL.SW.v1.0.G045006, HL.SW.v1.0.G025346, HL.SW.v1.0.G045193, HL.SW.v1.0.G009457, HL.SW.v1.0.G024936, HL.SW.v1.0.G001396, HL.SW.v1.0.G001290, HL.SW.v1.0.G035111, HL.SW.v1.0.G028137, HL.SW.v1.0.G035596, HL.SW.v1.0.G020319, HL.SW.v1.0.G046532,
HL.SW.v1.0.G005683, HL.SW.v1.0.G003229, HL.SW.v1.0.G042454, HL.SW.v1.0.G020864, HL.SW.v1.0.G019175, HL.SW.v1.0.G000972, HL.SW.v1.0.G008275, HL.SW.v1.0.G034636, HL.SW.v1.0.G014385, HL.SW.v1.0.G033838, HL.SW.v1.0.G009241, HL.SW.v1.0.G039753, HL.SW.v1.0.G044265, HL.SW.v1.0.G011453, HL.SW.v1.0.G017652, HL.SW.v1.0.G018784, HL.SW.v1.0.G026417, HL.SW.v1.0.G046412, HL.SW.v1.0.G030989, HL.SW.v1.0.G019086, HL.SW.v1.0.G037140, HL.SW.v1.0.G015240, HL.SW.v1.0.G006958, HL.SW.v1.0.G022120, HL.SW.v1.0.G031403,
HL.SW.v1.0.G037738, HL.SW.v1.0.G004030, HL.SW.v1.0.G024406, HL.SW.v1.0.G028053, HL.SW.v1.0.G042702, HL.SW.v1.0.G034009, HL.SW.v1.0.G021323, HL.SW.v1.0.G044033, HL.SW.v1.0.G018607, HL.SW.v1.0.G034828, HL.SW.v1.0.G046732, HL.SW.v1.0.G032635, HL.SW.v1.0.G001769, HL.SW.v1.0.G032081, HL.SW.v1.0.G040676, HL.SW.v1.0.G017097, HL.SW.v1.0.G039482, HL.SW.v1.0.G019444, HL.SW.v1.0.G011161, HL.SW.v1.0.G014428, HL.SW.v1.0.G021179, HL.SW.v1.0.G021141, HL.SW.v1.0.G000326, HL.SW.v1.0.G008186, HL.SW.v1.0.G001817,
HL.SW.v1.0.G044329, HL.SW.v1.0.G003852, HL.SW.v1.0.G013575, HL.SW.v1.0.G031495, HL.SW.v1.0.G013241, HL.SW.v1.0.G009266, HL.SW.v1.0.G014811, HL.SW.v1.0.G017167, HL.SW.v1.0.G035245, HL.SW.v1.0.G045296, HL.SW.v1.0.G006110, HL.SW.v1.0.G011380, HL.SW.v1.0.G004908, HL.SW.v1.0.G004305, HL.SW.v1.0.G007147, HL.SW.v1.0.G038618, HL.SW.v1.0.G010643, HL.SW.v1.0.G004601, HL.SW.v1.0.G017277, HL.SW.v1.0.G000898, HL.SW.v1.0.G013273, HL.SW.v1.0.G012857, HL.SW.v1.0.G007729, HL.SW.v1.0.G015157, HL.SW.v1.0.G036695,
HL.SW.v1.0.G022416, HL.SW.v1.0.G032525, HL.SW.v1.0.G037384, HL.SW.v1.0.G042750, HL.SW.v1.0.G034761, HL.SW.v1.0.G003452, HL.SW.v1.0.G032464, HL.SW.v1.0.G012871, HL.SW.v1.0.G032263, HL.SW.v1.0.G042637, HL.SW.v1.0.G038412, HL.SW.v1.0.G043089, HL.SW.v1.0.G020066, HL.SW.v1.0.G028971, HL.SW.v1.0.G024048, HL.SW.v1.0.G034495, HL.SW.v1.0.G019011, HL.SW.v1.0.G041821, HL.SW.v1.0.G028972, HL.SW.v1.0.G035577, HL.SW.v1.0.G013695, HL.SW.v1.0.G007490, HL.SW.v1.0.G044520, HL.SW.v1.0.G022544, HL.SW.v1.0.G034599,
HL.SW.v1.0.G019659, HL.SW.v1.0.G001579, HL.SW.v1.0.G027925, HL.SW.v1.0.G002886, HL.SW.v1.0.G022279, HL.SW.v1.0.G024229, HL.SW.v1.0.G028492, HL.SW.v1.0.G036657, HL.SW.v1.0.G009824, HL.SW.v1.0.G036539, HL.SW.v1.0.G002317, HL.SW.v1.0.G038620, HL.SW.v1.0.G038549, HL.SW.v1.0.G016918, HL.SW.v1.0.G034008, HL.SW.v1.0.G035961, HL.SW.v1.0.G012753, HL.SW.v1.0.G005725, HL.SW.v1.0.G044097, HL.SW.v1.0.G045731, HL.SW.v1.0.G020433, HL.SW.v1.0.G036158, HL.SW.v1.0.G022652, HL.SW.v1.0.G025978, HL.SW.v1.0.G041353,
HL.SW.v1.0.G003497, HL.SW.v1.0.G015075, HL.SW.v1.0.G001491, HL.SW.v1.0.G039899, HL.SW.v1.0.G012446, HL.SW.v1.0.G010756, HL.SW.v1.0.G040462, HL.SW.v1.0.G024590, HL.SW.v1.0.G037541, HL.SW.v1.0.G014650, HL.SW.v1.0.G007286, HL.SW.v1.0.G037394, HL.SW.v1.0.G029512, HL.SW.v1.0.G026937, HL.SW.v1.0.G042874, HL.SW.v1.0.G004104, HL.SW.v1.0.G021456, HL.SW.v1.0.G011199, HL.SW.v1.0.G045850, HL.SW.v1.0.G011870, HL.SW.v1.0.G007871, HL.SW.v1.0.G008399, HL.SW.v1.0.G031181, HL.SW.v1.0.G023597, HL.SW.v1.0.G035598,
HL.SW.v1.0.G020235, HL.SW.v1.0.G037530, HL.SW.v1.0.G041785, HL.SW.v1.0.G026048, HL.SW.v1.0.G044674, HL.SW.v1.0.G000912, HL.SW.v1.0.G034531, HL.SW.v1.0.G035679, HL.SW.v1.0.G033947, HL.SW.v1.0.G043142, HL.SW.v1.0.G020606, HL.SW.v1.0.G008487, HL.SW.v1.0.G013895, HL.SW.v1.0.G044625, HL.SW.v1.0.G043354, HL.SW.v1.0.G037127, HL.SW.v1.0.G017884, HL.SW.v1.0.G018242, HL.SW.v1.0.G028170, HL.SW.v1.0.G006905, HL.SW.v1.0.G039841, HL.SW.v1.0.G035499, HL.SW.v1.0.G005476, HL.SW.v1.0.G029400, HL.SW.v1.0.G041319,
HL.SW.v1.0.G043339, HL.SW.v1.0.G017528, HL.SW.v1.0.G013669, HL.SW.v1.0.G027443, HL.SW.v1.0.G020125, HL.SW.v1.0.G031427, HL.SW.v1.0.G022741, HL.SW.v1.0.G017577, HL.SW.v1.0.G000539, HL.SW.v1.0.G018451, HL.SW.v1.0.G033808, HL.SW.v1.0.G027893, HL.SW.v1.0.G010556, HL.SW.v1.0.G032688, HL.SW.v1.0.G043218, HL.SW.v1.0.G014347, HL.SW.v1.0.G021297, HL.SW.v1.0.G016383, HL.SW.v1.0.G031351, HL.SW.v1.0.G015286, HL.SW.v1.0.G000579, HL.SW.v1.0.G036937, HL.SW.v1.0.G006650, HL.SW.v1.0.G040448, HL.SW.v1.0.G010025,
HL.SW.v1.0.G024432, HL.SW.v1.0.G008132, HL.SW.v1.0.G000749, HL.SW.v1.0.G010524, HL.SW.v1.0.G043844, HL.SW.v1.0.G043194, HL.SW.v1.0.G041057, HL.SW.v1.0.G025796, HL.SW.v1.0.G026036, HL.SW.v1.0.G041561, HL.SW.v1.0.G008775, HL.SW.v1.0.G005156, HL.SW.v1.0.G027831, HL.SW.v1.0.G043999, HL.SW.v1.0.G015565, HL.SW.v1.0.G019279, HL.SW.v1.0.G036237, HL.SW.v1.0.G024640, HL.SW.v1.0.G011736, HL.SW.v1.0.G034894, HL.SW.v1.0.G024231, HL.SW.v1.0.G032806, HL.SW.v1.0.G010155, HL.SW.v1.0.G020789, HL.SW.v1.0.G034080,
HL.SW.v1.0.G008774, HL.SW.v1.0.G034796, HL.SW.v1.0.G009588, HL.SW.v1.0.G002595, HL.SW.v1.0.G000672, HL.SW.v1.0.G004754, HL.SW.v1.0.G043436, HL.SW.v1.0.G012688, HL.SW.v1.0.G029258, HL.SW.v1.0.G028112, HL.SW.v1.0.G034014, HL.SW.v1.0.G038417, HL.SW.v1.0.G037038, HL.SW.v1.0.G018124, HL.SW.v1.0.G036910, HL.SW.v1.0.G026173, HL.SW.v1.0.G015749, HL.SW.v1.0.G039239, HL.SW.v1.0.G032740, HL.SW.v1.0.G031986, HL.SW.v1.0.G003486, HL.SW.v1.0.G010769, HL.SW.v1.0.G027566, HL.SW.v1.0.G024842, HL.SW.v1.0.G015573,
HL.SW.v1.0.G026630, HL.SW.v1.0.G036589, HL.SW.v1.0.G033467, HL.SW.v1.0.G030526, HL.SW.v1.0.G015981, HL.SW.v1.0.G012362, HL.SW.v1.0.G019071, HL.SW.v1.0.G000197, HL.SW.v1.0.G011628, HL.SW.v1.0.G023421, HL.SW.v1.0.G039874, HL.SW.v1.0.G046361, HL.SW.v1.0.G008654, HL.SW.v1.0.G004708, HL.SW.v1.0.G039450, HL.SW.v1.0.G010773, HL.SW.v1.0.G014469, HL.SW.v1.0.G024750, HL.SW.v1.0.G046047, HL.SW.v1.0.G036710, HL.SW.v1.0.G020374, HL.SW.v1.0.G042159, HL.SW.v1.0.G005242, HL.SW.v1.0.G036971, HL.SW.v1.0.G041424,
HL.SW.v1.0.G038382, HL.SW.v1.0.G031493, HL.SW.v1.0.G002316, HL.SW.v1.0.G028113, HL.SW.v1.0.G038336, HL.SW.v1.0.G003759, HL.SW.v1.0.G003082, HL.SW.v1.0.G041782, HL.SW.v1.0.G013963, HL.SW.v1.0.G041850, HL.SW.v1.0.G003680, HL.SW.v1.0.G029735, HL.SW.v1.0.G000943, HL.SW.v1.0.G011716, HL.SW.v1.0.G008112, HL.SW.v1.0.G043681, HL.SW.v1.0.G028558, HL.SW.v1.0.G045523, HL.SW.v1.0.G042303, HL.SW.v1.0.G036925, HL.SW.v1.0.G022815, HL.SW.v1.0.G003911, HL.SW.v1.0.G018064, HL.SW.v1.0.G033284, HL.SW.v1.0.G003575,
HL.SW.v1.0.G039873, HL.SW.v1.0.G007554, HL.SW.v1.0.G011968, HL.SW.v1.0.G000300, HL.SW.v1.0.G026880, HL.SW.v1.0.G008117, HL.SW.v1.0.G020569, HL.SW.v1.0.G000509, HL.SW.v1.0.G036588, HL.SW.v1.0.G045809, HL.SW.v1.0.G043746, HL.SW.v1.0.G014475, HL.SW.v1.0.G014398, HL.SW.v1.0.G006897, HL.SW.v1.0.G032626, HL.SW.v1.0.G029690, HL.SW.v1.0.G016952, HL.SW.v1.0.G004239, HL.SW.v1.0.G043023, HL.SW.v1.0.G003425, HL.SW.v1.0.G011035, HL.SW.v1.0.G035148, HL.SW.v1.0.G041104, HL.SW.v1.0.G020143, HL.SW.v1.0.G012537,
HL.SW.v1.0.G031806, HL.SW.v1.0.G016541, HL.SW.v1.0.G015674, HL.SW.v1.0.G035295, HL.SW.v1.0.G023938, HL.SW.v1.0.G030729, HL.SW.v1.0.G001842, HL.SW.v1.0.G014238, HL.SW.v1.0.G008973, HL.SW.v1.0.G017727, HL.SW.v1.0.G029562, HL.SW.v1.0.G003177, HL.SW.v1.0.G025513, HL.SW.v1.0.G031314, HL.SW.v1.0.G007123, HL.SW.v1.0.G033409, HL.SW.v1.0.G012903, HL.SW.v1.0.G031833, HL.SW.v1.0.G005032, HL.SW.v1.0.G000176, HL.SW.v1.0.G044457, HL.SW.v1.0.G004449, HL.SW.v1.0.G034368, HL.SW.v1.0.G043307, HL.SW.v1.0.G001076,
HL.SW.v1.0.G031561, HL.SW.v1.0.G025879, HL.SW.v1.0.G006568, HL.SW.v1.0.G009313, HL.SW.v1.0.G006238, HL.SW.v1.0.G024198, HL.SW.v1.0.G011034, HL.SW.v1.0.G029326, HL.SW.v1.0.G015094, HL.SW.v1.0.G015895, HL.SW.v1.0.G025485, HL.SW.v1.0.G004750, HL.SW.v1.0.G019626, HL.SW.v1.0.G037551, HL.SW.v1.0.G005824, HL.SW.v1.0.G025954, HL.SW.v1.0.G003039, HL.SW.v1.0.G026645, HL.SW.v1.0.G005838, HL.SW.v1.0.G028655, HL.SW.v1.0.G025244, HL.SW.v1.0.G040356, HL.SW.v1.0.G045974, HL.SW.v1.0.G010754, HL.SW.v1.0.G042000,
HL.SW.v1.0.G028628, HL.SW.v1.0.G016870
